# Protein homeostasis > autophagy > phagophore expansion > ATG8-binding cargo receptor activities > cargo receptor protein (NBR1)

Organism: Sequoiadendron giganteum
Source: MapMan bin assignment (PLAZA 5.0)

Genes assigned to this bin (2):
- SEGI_11452
- SEGI_31497

Identifier: 19.3.3.1.2
Parent bin: Protein homeostasis > autophagy > phagophore expansion > ATG8-binding cargo receptor activities
